Type II secretion/Type IV pili in Syntrophothermus lipocalidus DSM 12680

Genome GCF_000092405.1 (Clostridia); 11 of 27 orthologous groups present.

- FimT, Type IV pilus assembly protein FimT or FimU (COG4970): SLIP_RS01920 (WP_013174582.1, 158 aa)
- GspE, Type II secretion system/type IV pilus assembly ATPase GspE/PulE/PilB (COG2804): SLIP_RS01945 (WP_041432612.1, 543 aa), SLIP_RS05870 (WP_041432787.1, 564 aa)
- GspF, Type II secretion system/type IV pilus membrane platform protein GspF/PulF/PilC (COG1459): SLIP_RS01280 (WP_013174453.1, 403 aa), SLIP_RS05865 (WP_013175359.1, 402 aa)
- GspL, Type II secretion system/type IV pilus alignment protein GspL/PulL/PilM (COG4972): SLIP_RS01955 (WP_041432616.1, 310 aa), SLIP_RS05840 (WP_013175354.1, 305 aa)
- GspM, Type II secretion system/type IV pilus alignment protein GspM/PulM/PilN (COG3166): SLIP_RS01960 (WP_013174590.1, 184 aa), SLIP_RS05835 (WP_013175353.1, 189 aa)
- GspO, Type II secretion system/type IV prepilin peptidase GspO/PulO/PilD (COG1989): SLIP_RS05880 (WP_148216526.1, 252 aa)
- GspO, Type II secretion system/type IV prepilin peptidase GspO/PulO/PilD (COG2165): SLIP_RS05855 (WP_242649148.1, 126 aa), SLIP_RS13005 (WP_013175361.1, 162 aa)
- PilO, Type II secretion system/type IV pilus alignment protein PilO (COG3167): SLIP_RS01965 (WP_013174591.1, 223 aa), SLIP_RS05830 (WP_013175352.1, 264 aa)
- PilF, Type IV pilus assembly pilotin PilF, contains TPR repeats (COG3063): SLIP_RS06550 (WP_013175490.1, 655 aa)
- PilT, Type IV pilus retraction ATPase PilT/PilU (COG2805): SLIP_RS05885 (WP_049765090.1, 371 aa)
- PilW, Type IV pilus minor pilin/pseudopilin PilW (COG4966): SLIP_RS01295 (WP_013174456.1, 174 aa)
Not found in this genome: EpsS (COG6003), GspC (COG3031), GspD (COG1450), GspN (COG6001), GspS (COG6002), ComE (COG4796), PulJ (COG4795), FimV (COG3170), PilA (COG4969), PilE (COG4968), PilJ (COG6004), PilV (COG4967), PilX (COG4726), PilY1 (COG3419), PilX2 (COG6006), PilY2 (COG6005)
